Organism: Frigidibacter albus. Proteins placed by automatic annotation (unreviewed entries).

Member: anhydro-N-acetylmuramic acid kinase (EC 2.7.1.170). Genes: anmK (GS660_03550, A0A6L8VF08)
  1,6-anhydro-N-acetyl-beta-muramate + ATP + H2O = N-acetyl-D-muramate 6-phosphate + ADP + H(+) [RHEA:24952]

Pathway: 1,6-anhydro-N-acetylmuramate degradation (amino-sugar metabolism) in Frigidibacter albus.
